One subsystem of Path2Models BMID000000140346, a genome-scale metabolic model of Blochmannia floridanus: 4 reactions and 5 genes.
The model assigns no subsystems; reactions are grouped by the KEGG pathway of their KEGG reaction, so a group may be only a fragment of its pathway. Arrows are two-way because the pipeline did not curate directions.

- L-cysteine zwitterion + [Enzyme]-cysteine <-> L-alanine zwitterion + [Enzyme]-S-sulfanylcysteine in the intracellular. L-cysteine:[ThiI] sulfurtransferase (EC 2.8.1.7), encoded by Bfl362 or Bfl534. KEGG R07460.
- [Enzyme]-S-sulfanylcysteine + C15813 <-> C15814 in the intracellular. R07461, encoded by Bfl239. KEGG R07461.
- H(+) + pyruvate + D-glyceraldehyde 3-phosphate <-> CO(2) + 1-deoxy-D-xylulose 5-phosphate(2-) in the intracellular. 1-Deoxy-D-xylulose-5-phosphate pyruvate-lyase (carboxylating) (EC 2.2.1.7), encoded by Bfl238 or MetaCyc_GHF7_238_MONOMER. KEGG R05636.
- 2-(2-carboxy-4-methylthiazol-5-yl)ethyl phosphate <-> (R,Z)- 2-(2-carboxy-4-methylthiazol-5(2H)-ylidene)ethyl phosphate in the intracellular. 2-(2-carboxy-4-methylthiazol-5-yl)ethyl phosphate isomerase (EC 5.3.99.10), no gene assigned. KEGG R09977.

Subsystem: Thiamine metabolism